L-homocysteine biosynthesis in Zymoseptoria tritici IPO323

Class: Amino-acid biosynthesis. Proteins placed by automatic annotation (unreviewed entries).

Sub-pathway: L-homocysteine from S-adenosyl-L-homocysteine
Step 1 of 1: adenosylhomocysteinase (EC 3.13.2.1). Genes: MYCGRDRAFT_107551 (F9X1E9)
  S-adenosyl-L-homocysteine + H2O = L-homocysteine + adenosine [RHEA:21708]
